Organism: Vibrio scophthalmi. Proteins placed by automatic annotation (unreviewed entries).

Sub-pathway: IMP from hypoxanthine
Step 1 of 1: hypoxanthine phosphoribosyltransferase (EC 2.4.2.8). Genes: hprT (VSVS05_02324, A0A1B1NL54)
  IMP + diphosphate = hypoxanthine + 5-phospho-alpha-D-ribose 1-diphosphate [RHEA:17973]
  GMP + diphosphate = guanine + 5-phospho-alpha-D-ribose 1-diphosphate [RHEA:25424]

Sub-pathway: IMP from inosine
Step 1 of 1: inosine kinase (EC 2.7.1.73). Genes: gsk (VSVS05_03502, A0A1C7FEW1)
  inosine + ATP = IMP + ADP + H(+) [RHEA:21140]
  guanosine + ATP = GMP + ADP + H(+) [RHEA:27710]
Step 1 of 1: inosine kinase (EC 2.7.1.73). Genes: gsk (VSVS05_00903, A0A1B1NQ05)
  guanosine + ATP = GMP + ADP + H(+) [RHEA:27710]
  inosine + ATP = IMP + ADP + H(+) [RHEA:21140]

Pathway: IMP biosynthesis via salvage pathway (purine metabolism) in Vibrio scophthalmi.
